23S rRNA modification in Cloacibacterium normanense NRS-1

Genome GCF_003860565.1 (Bacteroidota); 4 of 12 orthologous groups present.

- RlmL, 23S rRNA G2445 N2-methylase RlmL (COG0116; EC 2.1.1.173): EB819_RS06745 (WP_069798005.1, 386 aa)
  guanosine(2445) in 23S rRNA + S-adenosyl-L-methionine = N(2)-methylguanosine(2445) in 23S rRNA + S-adenosyl-L-homocysteine + H(+)
- RlmN, 23S rRNA A2503 and tRNA A37 adenine C2-methylase RlmN (COG0820; EC 2.1.1.192): EB819_RS05390 (WP_069799345.1, 345 aa)
  (1) adenosine(2503) in 23S rRNA + 2 reduced [2Fe-2S]-[ferredoxin] + 2 S-adenosyl-L-methionine = 2-methyladenosine(2503) in 23S rRNA + 5'-deoxyadenosine + L-methionine + 2 oxidized [2Fe-2S]-[ferredoxin] + S-adenosyl-L-homocysteine. (2) adenosine(37) in tRNA + 2 reduced [2Fe-2S]-[ferredoxin] + 2 S-adenosyl-L-methionine = 2-methyladenosine(37) in tRNA + 5'-deoxyadenosine + L-methionine + 2 oxidized [2Fe-2S]-[ferredoxin] + S-adenosyl-L-homocysteine
- RlhA, 23S rRNA C2501 and tRNA U34 5'-hydroxylation protein RlhA/YrrN/YrrO (COG0826): EB819_RS12415 (WP_069800833.1, 431 aa)
- RluA, 23S rRNA- or tRNA-specific pseudouridine synthase RluA (COG0564; EC 5.4.99.28;EC 5.4.99.29): EB819_RS00905 (WP_069799609.1, 354 aa), EB819_RS10140 (WP_069800295.1, 232 aa)
  uridine(32) in tRNA = pseudouridine(32) in tRNA; uridine(746) in 23S rRNA = pseudouridine(746) in 23S rRNA
Not found in this genome: RlmE (COG0293), RlmF (COG3129), RlmH (COG1576), RlmJ (COG2961), RlmK (COG1092), RlmM (COG2933), MrnC (COG1939), YhaM (COG3481)
